L-proline degradation into L-glutamate in Rhodopseudomonas pseudopalustris

Class: Amino-acid degradation. Proteins placed by automatic annotation (unreviewed entries).

Sub-pathway: L-glutamate from L-proline
Step 2 of 2: L-glutamate gamma-semialdehyde dehydrogenase (EC 1.2.1.88); proline dehydrogenase (EC 1.5.5.2). Genes: SAMN05444123_103460 (A0A1H8R1X8)
  L-glutamate 5-semialdehyde + NAD(+) + H2O = L-glutamate + NADH + 2 H(+) [RHEA:30235]
  L-proline + a quinone = (S)-1-pyrroline-5-carboxylate + a quinol + H(+) [RHEA:23784]
